# 18 > 1 > 1 > 6 > 2 > 1

Organism: Solanum tuberosum
Source: MapMan bin assignment (Mercator4 v7, UniTato)

Genes assigned to this bin (1):
- Soltu.DM.04G018190

Identifier: 18.1.1.6.2.1
Parent bin: Protein modification > glycosylation > N-linked glycosylation > complex N-glycan maturation > class-II glucosidase II heterodimer
